Kif24
Organism: Mus musculus (translated from human by orthology)
Evidence: text mining, prediction, high-throughput screens or automatic expansion of pathway diagrams; not curated as such by hand
Identifier: Q6NWW5
Protein name: Kinesin-like protein KIF24

Text-mined or predicted regulation:
Transcription factors without a cited paper, each regulates transcription of Kif24: Ctcf, Spi1, Stat1 [PAZAR, DoRothEA confidence D]; E2f4, Elk4, Nfya, Nfyb [ENCODE-proximal]